Organism: Mus musculus (translated from human by orthology)

Regulation collected from pathway and interaction resources:
Atm (Serine-protein kinase ATM) acts on [this gene product] [SPIKE; PMID 17525332]
Gm44505 inhibits [this gene product] [SIGNOR; PMID 29706618]
Myc (Myc proto-oncogene protein) activates [this gene product] [SPIKE; PMID 17093053]
Zfp91 (E3 ubiquitin-protein ligase ZFP91) inhibits [this gene product] [SIGNOR; PMID 29706618]
Foxp3 (Forkhead box protein P3) regulates transcription of [this gene product] [HTRIdb; PMID 20554955]
Ubiquitination at Lys185 by Zfp91 [SIGNOR; PMID 29706618]; Gm44505 [SIGNOR; PMID 29706618]
Binding partners, no direction known: CK137956 [HuRI, IntAct; PMID 25416956, 32296183]; Dzip3 [HuRI, IntAct; PMID 25416956, 32296183]; Hnrnpm [HuRI, IntAct, SPIKE; PMID 25416956, 32296183, 16713569]; Ncbp1 [HINT, HPRD, SPIKE; PMID 32960270, 9111328, 16713569]; Ncbp2 [HINT, HPRD, SPIKE; PMID 32960270, 9111328, 16713569]; Ndrg1 [HPRD, SPIKE; PMID 17220478, 17145710]; Rbfox2 [HuRI, IntAct; PMID 22365833, 25416956]; Tle5 [HuRI, InnateDB; PMID 25416956]

Target: Hnrnpf
Identifier: Q9Z2X1
Protein name: Heterogeneous nuclear ribonucleoprotein F